# Lipid metabolism > lipid trafficking > endoplasmic reticulum-plasma membrane lipid transfer

Organism: Capsicum annuum
Source: MapMan bin assignment (PLAZA 5.0)

Lipid metabolism > lipid trafficking > endoplasmic reticulum-plasma membrane lipid transfer > lipid transfer protein (ORP3a) (1):
CAN.G324.10

Lipid metabolism > lipid trafficking > endoplasmic reticulum-plasma membrane lipid transfer > endoplasmic reticulum-plasma membrane tethering protein (SYTa/b/c) (3):
- CAN.G363.22
- CAN.G1925.2
- CAN.G588.69

Identifier: 5.8.1
Parent bin: Lipid metabolism > lipid trafficking
Child terms with annotated genes: Lipid metabolism > lipid trafficking > endoplasmic reticulum-plasma membrane lipid transfer > lipid transfer protein (ORP3a) (1); Lipid metabolism > lipid trafficking > endoplasmic reticulum-plasma membrane lipid transfer > endoplasmic reticulum-plasma membrane tethering protein (SYTa/b/c) (3)
